Chromatin organisation > post-translational histone modification > histone lysine methylation > COMPASS histone trimethylation complex > component RBL
Zoysia japonica ssp. nagirizaki, MapMan bin assignment (PLAZA 5.0)

Identifier: 12.3.3.1.2
Parent bin: Chromatin organisation > post-translational histone modification > histone lysine methylation > COMPASS histone trimethylation complex

Genes assigned to this bin (2):
- Zjn_sc00003.1.g08580.1.sm.mkhc
- Zjn_sc00002.1.g10810.1.sm.mkhc
